Organism: Sphingomonas naasensis. Proteins placed by automatic annotation (unreviewed entries).

Sub-pathway: CoA from (R)-pantothenate
Step 1 of 5: pantothenate kinase (EC 2.7.1.33). Genes: coaX (E5A74_05255, A0A4S1WQ26)
  (R)-pantothenate + ATP = (R)-4'-phosphopantothenate + ADP + H(+) [RHEA:16373]
Step 3 of 5: phosphopantothenoylcysteine decarboxylase (EC 4.1.1.36); phosphopantothenate--cysteine ligase (CTP) (EC 6.3.2.5). Genes: coaBC (E5A74_04715, A0A4V3QXH0)
  N-[(R)-4-phosphopantothenoyl]-L-cysteine + H(+) = (R)-4'-phosphopantetheine + CO2 [RHEA:16793]
  (R)-4'-phosphopantothenate + L-cysteine + CTP = N-[(R)-4-phosphopantothenoyl]-L-cysteine + CMP + diphosphate + H(+) [RHEA:19397]
Step 4 of 5: pantetheine-phosphate adenylyltransferase (EC 2.7.7.3). Genes: coaD (E5A74_12580, A0A4S1WIE9)
  (R)-4'-phosphopantetheine + ATP + H(+) = 3'-dephospho-CoA + diphosphate [RHEA:19801]
Step 5 of 5: dephospho-CoA kinase (EC 2.7.1.24). Genes: coaE (E5A74_17965, A0A4S1W7L8)
  3'-dephospho-CoA + ATP = ADP + CoA + H(+) [RHEA:18245]

Pathway: coenzyme A biosynthesis (cofactor biosynthesis) in Sphingomonas naasensis.
